Carotenoid biosynthesis - Rhizorhabdus wittichii RW1
KEGG pathway swi00906
Organism: Rhizorhabdus wittichii RW1 (Prokaryotes > Bacteria > Alphaproteobacteria > Rhizorhabdus)
Projected from a reference pathway through KEGG orthologs, so not all of it need apply to this organism.
Class: Metabolism > Metabolism of terpenoids and polyketides

Zeaxanthin biosynthesis, lycopene => beta-carotene => zeaxanthin (module M01045, partly present)
Step 1: Lycopene <=> gamma-Carotene (R05341, EC 5.5.1.19). Catalysed by lycopene beta-cyclase: Swit_3200.
Step 2: gamma-Carotene <=> beta-Carotene (R03824, EC 5.5.1.19). Catalysed by lycopene beta-cyclase: Swit_3200.
Step 3: beta-Carotene => beta-Cryptoxanthin. Reaction R07558. No gene is listed for this step.
Step 4: beta-Cryptoxanthin => Zeaxanthin. Reaction R07559. No gene is listed for this step.

Further reactions
Geranylgeranyl diphosphate => Prephytoene diphosphate. 2 Geranylgeranyl diphosphate <=> Diphosphate + Prephytoene diphosphate (R02065, EC 2.5.1.32). Catalysed by 15-cis-phytoene synthase: Swit_1227.
Prephytoene diphosphate => 15-cis-Phytoene. Prephytoene diphosphate <=> Diphosphate + 15-cis-Phytoene (R04218, EC 2.5.1.32). Catalysed by 15-cis-phytoene synthase: Swit_1227.
delta-Carotene <=> alpha-Carotene (R06962, EC 5.5.1.19). Catalysed by lycopene beta-cyclase: Swit_3200.
Prephytoene diphosphate => 15-cis-Phytoene. Prephytoene diphosphate <=> all-trans-Phytoene + Diphosphate (R07270, EC 2.5.1.32). Catalysed by 15-cis-phytoene synthase: Swit_1227.
all-trans-Neurosporene <=> beta-Zeacarotene (R04801, EC 5.5.1.19). Catalysed by lycopene beta-cyclase: Swit_3200.
beta-Zeacarotene <=> 7,8-Dihydro-beta-carotene (R07856, EC 5.5.1.19). Catalysed by lycopene beta-cyclase: Swit_3200.
